EMBL GEMs Actinomadura oligospora ATCC 43269: Central Metabolism
Organism: Actinomadura oligospora ATCC 43269
7 reactions and 10 genes.
The model file names no subsystems; reactions are grouped by the subsystem or pathway that their identifiers have in BiGG, VMH, KEGG or MetaCyc, so a group may be only a fragment of its pathway.

1. Glycerol-3-phosphate dehydrogenase (FAD) (G3PD), EC 1.1.99.5
   FAD + Glycerol 3-phosphate → Dihydroxyacetone phosphate + FADH2  (cytosol)
   Genes: WP_026413658.1

2. Gamma-hydroxybutyrate dehydrogenase (NADPH) (GHBDHy), EC 1.1.1.-, 1.1.1.
   H+ + NADPH + Succinic semialdehyde ⇌ Gamma-hydroxybutyrate + NADP+  (cytosol)
   Genes: WP_026416305.1

3. Isobutyryl-CoA mutase (IBTMr), EC 5.4.99.13
   Butanoyl-CoA ⇌ Isobutyryl-CoA  (cytosol)

4. Inositol 2-dehydrogenase (INS2D), EC 1.1.1.18
   Myo-Inositol + NAD+ → H+ + NADH + 2-Inosose  (cytosol)
   Genes: WP_026413480.1 or WP_034489628.1

5. 3-oxoacid CoA-transferase (Succinyl-CoA: acetoacetate) (OCOAT1), EC 2.8.3.5
   Acetoacetate + Succinyl-CoA → Acetoacetyl-CoA + Succinate  (cytosol)
   Genes: WP_026416649.1 and WP_034489138.1

6. Fumarate reductase / succinate dehydrogenase (irreversible) (periplasmic, membrane potential dissipating) (FRD2rpp)
   Menaquinone 8 [cytosol] + Succinate [cytosol] + 2 H+ [periplasm] → Fumarate [cytosol] + 2 H+ [cytosol] + Menaquinol 8 [cytosol]
   Genes: WP_026413980.1 and WP_026413981.1 and WP_026413982.1

7. Pyruvate,phosphate dikinase. (PPDK), EC 2.7.9.1
   ATP + Phosphate + Pyruvate → AMP + H+ + Phosphoenolpyruvate + Diphosphate  (cytosol)
   Genes: WP_026411893.1